Aeromonadaceae.ensembl (danielriosgarza/NutritionOrNature): Streptomycin biosynthesis
Organism: Aeromonas cavernicola
7 reactions and 6 genes.
The model file names no subsystems; reactions are grouped by the subsystem or pathway that their identifiers have in BiGG, VMH, KEGG or MetaCyc, so a group may be only a fragment of its pathway.

- H2O + Inositol 3-phosphate → Phosphate + L-Inositol in the cytosol. 1D-myo-Inositol 3-phosphate phosphohydrolase (EC 3.1.3.25), encoded by 1006623.3.peg.3206.
- NAD + L-Inositol ⇌ 2-Inosose + H+ + NADH in the cytosol. myo-Inositol:NAD+ 2-oxidoreductase (EC 1.1.1.18), encoded by 1414654.3.peg.916.
- ATP + D-Glucose ⇌ D-glucose-6-phosphate + H+ + ADP in the cytosol. ATP:D-glucose 6-phosphotransferase (EC 2.7.1.1, 2.7.1.2), encoded by 1006623.3.peg.2653.
- NADP + dTDP-rhamnose ⇌ dTDP-4-oxo-L-rhamnose + NADPH + H+ in the cytosol. dTDP-6-deoxy-L-mannose:NADP+ 4-oxidoreductase (EC 1.1.1.133), encoded by 1006623.3.peg.1935 or 1006623.3.peg.1935.
- dTDP-4-oxo-6-deoxy-D-glucose ⇌ dTDP-4-oxo-L-rhamnose in the cytosol. dTDP-4-dehydro-6-deoxy-D-glucose 3,5-epimerase (EC 5.1.3.13), encoded by 1006623.3.peg.1934.
- TTP + Glucose-1-phosphate → dTDPglucose + PPi in the cytosol. dTTP:alpha-D-glucose-1-phosphate thymidylyltransferase (EC 2.7.7.24), no gene assigned.
- dTDPglucose → H2O + dTDP-4-oxo-6-deoxy-D-glucose in the cytosol. dTDPglucose 4,6-hydro-lyase (EC 4.2.1.46), encoded by 1006623.3.peg.1954.

Genes: 1006623.3.peg.1934, 1006623.3.peg.1954, 1006623.3.peg.3206, 1006623.3.peg.2653, 1006623.3.peg.1935, 1414654.3.peg.916